CTP biosynthesis via de novo pathway in Desulfacinum infernum DSM 9756

Class: Pyrimidine metabolism. Proteins placed by automatic annotation (unreviewed entries).

Sub-pathway: UDP from UMP (UMPK route)
Step 1 of 1: UMP kinase (EC 2.7.4.22). Genes: pyrH (SAMN02745206_02144, A0A1M5C8V1)
  UMP + ATP = UDP + ADP [RHEA:24400]

Sub-pathway: CTP from UDP
Step 2 of 2: CTP synthase (glutamine hydrolyzing) (EC 6.3.4.2). Genes: pyrG (SAMN02745206_01604, A0A1M5A1N7)
  UTP + L-glutamine + ATP + H2O = CTP + L-glutamate + ADP + phosphate + 2 H(+) [RHEA:26426]
  L-glutamine + H2O = L-glutamate + NH4(+) [RHEA:15889]
  UTP + NH4(+) + ATP = CTP + ADP + phosphate + 2 H(+) [RHEA:16597]
